Murein Recycling in Salegentibacter salegens ACAM 48
Subsystem of EMBL GEMs Salegentibacter salegens ACAM 48, a genome-scale metabolic model of Salegentibacter salegens ACAM 48. It holds 31 reactions and 16 genes.
The model file names no subsystems; reactions are grouped by the subsystem or pathway that their identifiers have in BiGG, VMH, KEGG or MetaCyc, so a group may be only a fragment of its pathway.

- D-Alanyl-D-alanine + H2O => 2 D-Alanine in the cytosol. D-alanine-D-alanine dipeptidase (EC 3.4.13.22), encoded by WP_079733780.1.
- L-alanine-D-glutamate <=> L-alanine-L-glutamate in the cytosol. L-alanyl-gamma-glutamate epimerase (EC 5.1.1.20), encoded by WP_079735447.1.
- L-alanine-L-glutamate + H2O => L-Alanine + L-Glutamate in the cytosol. L-alanyl-gamma-L-glutamate peptidase (EC 3.4.13.18), encoded by WP_079734547.1.
- H2O + Three disacharide linked murein units (tetrapeptide crosslinked tetrapeptide (A2pm->D-ala) & tetrapeptide corsslinked tetrapeptide (A2pm->D-ala)) (middle of chain) => Three disacharide linked murein units (tetrapeptide crosslinked tetrapeptide (A2pm->D-ala), one uncrosslinked tetrapaptide) (middle of chain) in the periplasm. Murein D,D-endopeptidase (murein4px4px4p) (periplasm), no gene assigned.
- Three disacharide linked murein units (tetrapeptide crosslinked tetrapeptide (A2pm->D-ala), one uncrosslinked tetrapaptide) (middle of chain) => N-Acetyl-D-glucosamine(anhydrous)N-Acetylmuramyl-tetrapeptide + Two disacharide linked murein units, tetrapeptide corsslinked tetrapeptide (A2pm->D-ala) (middle of chain) in the periplasm. Murein lytic transglycosylase (murein4px4p4p) (periplasm), encoded by WP_079734447.1 or WP_079735413.1.
- N-Acetyl-D-glucosamine(anhydrous)N-Acetylmuramyl-tetrapeptide + H2O => L-alanine-D-glutamate-meso-2,6-diaminoheptanedioate-D-alanine + N-Acetyl-D-glucosamine(anhydrous)N-Acetylmuramic acid in the periplasm. N-Acetyl-D-glucosamine(anhydrous)N-Acetylmuramyl-tetrapeptide amidase (periplasm), encoded by WP_079734093.1.
- ATP [cytosol] + H2O [cytosol] + L-alanine-D-glutamate-meso-2,6-diaminoheptanedioate-D-alanine [periplasm] => L-alanine-D-glutamate-meso-2,6-diaminoheptanedioate-D-alanine [cytosol] + ADP [cytosol] + H+ [cytosol] + Phosphate [cytosol]. Tetrapeptide (LalaDgluMdapDala) transport via ABC system (periplasm), no gene assigned.
- L-alanine-D-glutamate-meso-2,6-diaminoheptanedioate-D-alanine + H2O => L-alanine-D-glutamate-meso-2,6-diaminoheptanedioate + D-Alanine in the cytosol. Tetrapeptide L,D-carboxypeptidase, encoded by WP_079733729.1.
- L-alanine-D-glutamate-meso-2,6-diaminoheptanedioate + ATP + UDP-N-acetylmuramate => ADP + H+ + Phosphate + UDP-N-acetylmuramoyl-L-alanyl-D-gamma-glutamyl-meso-2,6-diaminopimelate in the cytosol. UDP-N-acetylmuramate:L-alanyl-gamma-D-glutamyl-meso-diaminopimelate ligase, encoded by WP_079733658.1.
- L-alanine-D-glutamate-meso-2,6-diaminoheptanedioate-D-alanine + ATP + UDP-N-acetylmuramate => ADP + H+ + Phosphate + UDP-N-acetylmuramoyl-L-alanyl-D-gamma-glutamyl-meso-2,6-diaminopimelate-D-alanine in the cytosol. UDP-N-acetylmuramate:L-alanyl-gamma-D-glutamyl-meso-diaminopimelate-D-alanine ligase, encoded by WP_079733658.1.
- H2O + UDP-N-acetylmuramoyl-L-alanyl-D-gamma-glutamyl-meso-2,6-diaminopimelate-D-alanine => D-Alanine + UDP-N-acetylmuramoyl-L-alanyl-D-gamma-glutamyl-meso-2,6-diaminopimelate in the cytosol. UDP-N-acetylmuramoyl-L-alanyl-D-gamma-glutamyl-meso-2,6-diaminopimelate-D-alanine L,D-carboxypeptidase, encoded by WP_079733729.1.
- N-Acetyl-D-glucosamine(anhydrous)N-Acetylmuramyl-tetrapeptide [periplasm] + H+ [periplasm] => N-Acetyl-D-glucosamine(anhydrous)N-Acetylmuramyl-tetrapeptide [cytosol] + H+ [cytosol]. GlcNAc-anhMurNAc tetrapeptide transport in via proton symport (periplasm), no gene assigned.
- N-Acetyl-D-glucosamine(anhydrous)N-Acetylmuramyl-tetrapeptide + H2O => L-alanine-D-glutamate-meso-2,6-diaminoheptanedioate-D-alanine + N-Acetyl-D-glucosamine(anhydrous)N-Acetylmuramic acid in the cytosol. N-Acetyl-D-glucosamine(anhydrous)N-Acetylmuramyl-tetrapeptide amidase, encoded by WP_079734093.1 or WP_079735449.1.
- N-Acetyl-D-glucosamine(anhydrous)N-Acetylmuramic acid + H2O => N-Acetyl-D-glucosamine + 1,6-anhydrous-N-Acetylmuramate in the cytosol. N-Acetyl-D-glucosamine(anhydrous)N-Acetylmuramyl beta -1,4-N-acetylglucosaminidase, encoded by WP_079734097.1.
- N-Acetyl-D-glucosamine + ATP => N-Acetyl-D-glucosamine 6-phosphate + ADP + H+ in the cytosol. N-acetylglucosamine kinase (EC 2.7.1.59), no gene assigned.
- 1,6-anhydrous-N-Acetylmuramate + ATP + H2O => N-acetylmuramate 6-phosphate + ADP + H+ in the cytosol. 1,6-anhydrous-N-Acetylmuramate kinase, encoded by WP_079735966.1.
- N-Acetyl-D-glucosamine(anhydrous)N-Acetylmuramyl-tetrapeptide + H2O => D-Alanine + N-Acetyl-D-glucosamine(anhydrous)N-Acetylmuramyl-tripeptide in the cytosol. N-Acetyl-D-glucosamine(anhydrous)N-Acetylmuramyl-tetrapeptide L,D-carboxypeptidase, encoded by WP_079733729.1.
- N-Acetyl-D-glucosamine(anhydrous)N-Acetylmuramyl-tripeptide + H2O => L-alanine-D-glutamate-meso-2,6-diaminoheptanedioate + N-Acetyl-D-glucosamine(anhydrous)N-Acetylmuramic acid in the cytosol. N-Acetyl-D-glucosamine(anhydrous)N-Acetylmuramyl-tripeptide amidase, encoded by WP_079734093.1 or WP_079735449.1.
- N-Acetyl-D-glucosamine(anhydrous)N-Acetylmuramyl-tripeptide + H2O => N-Acetyl-D-glucosamine + 1,6-anhydrous-N-Acetylmuramyl-tripeptide in the cytosol. N-Acetyl-D-glucosamine(anhydrous)N-Acetylmuramyl-tripeptide beta -1,4-N-acetylglucosaminidase, encoded by WP_079734097.1.
- 1,6-anhydrous-N-Acetylmuramyl-tripeptide + H2O => L-alanine-D-glutamate-meso-2,6-diaminoheptanedioate + 1,6-anhydrous-N-Acetylmuramate in the cytosol. Anhydrous-N-Acetylmuramyl-tripeptide amidase, encoded by WP_079734093.1 or WP_079735449.1.
- N-Acetyl-D-glucosamine(anhydrous)N-Acetylmuramyl-tetrapeptide + H2O => N-Acetyl-D-glucosamine + 1,6-anhydrous-N-Acetylmuramyl-tetrapeptide in the cytosol. N-Acetyl-D-glucosamine(anhydrous)N-Acetylmuramyl-tetrapeptide beta -1,4-N-acetylglucosaminidase, encoded by WP_079734097.1.
- 1,6-anhydrous-N-Acetylmuramyl-tetrapeptide + H2O => L-alanine-D-glutamate-meso-2,6-diaminoheptanedioate-D-alanine + 1,6-anhydrous-N-Acetylmuramate in the cytosol. Anhydrous-N-Acetylmuramyl-tetrapeptide amidase, encoded by WP_079734093.1 or WP_079735449.1.
- 1,6-anhydrous-N-Acetylmuramyl-tetrapeptide + H2O => D-Alanine + 1,6-anhydrous-N-Acetylmuramyl-tripeptide in the cytosol. Anhydrous-N-Acetylmuramyl-tetrapeptide L,D-carboxypeptidase, encoded by WP_079733729.1.
- H2O + Two disacharide linked murein units, tetrapeptide corsslinked tetrapeptide (A2pm->D-ala) (middle of chain) => Two linked disacharide tetrapeptide murein units (uncrosslinked, middle of chain) in the periplasm. Murein D,D-endopeptidase (murein4px4p) (periplasm), no gene assigned.
- Two linked disacharide tetrapeptide murein units (uncrosslinked, middle of chain) => 2 N-Acetyl-D-glucosamine(anhydrous)N-Acetylmuramyl-tetrapeptide in the periplasm. Murein lytic transglycosylase (murein4p4p) (periplasm), encoded by WP_079734447.1 or WP_079735413.1.
- H2O + Two disacharide linked murein units, tripeptide crosslinked tripeptide (A2pm->A2pm) (middle of chain) => Two linked disacharide tripeptide murein units (uncrosslinked, middle of chain) in the periplasm. Murein L,D-endopeptidase (murein3px3p) (periplasm), encoded by WP_079734298.1 or WP_079734435.1 or WP_079735410.1 or WP_079735674.1 or WP_079735951.1.
- Two linked disacharide tripeptide murein units (uncrosslinked, middle of chain) => 2 N-Acetyl-D-glucosamine(anhydrous)N-Acetylmuramyl-tripeptide in the periplasm. Murein lytic transglycosylase (murein3p3p) (periplasm), encoded by WP_079734447.1 or WP_079735413.1.
- N-Acetyl-D-glucosamine(anhydrous)N-Acetylmuramyl-tripeptide + H2O => L-alanine-D-glutamate-meso-2,6-diaminoheptanedioate + N-Acetyl-D-glucosamine(anhydrous)N-Acetylmuramic acid in the periplasm. N-Acetyl-D-glucosamine(anhydrous)N-Acetylmuramyl-tripeptide amidase (periplasm), encoded by WP_079734093.1.
- ATP [cytosol] + H2O [cytosol] + L-alanine-D-glutamate-meso-2,6-diaminoheptanedioate [periplasm] => L-alanine-D-glutamate-meso-2,6-diaminoheptanedioate [cytosol] + ADP [cytosol] + H+ [cytosol] + Phosphate [cytosol]. Tripeptide (LalaDgluMdap) transport via ABC system (periplasm), no gene assigned.
- H2O + Two disacharide linked murein units, pentapeptide corsslinked tripeptide (A2pm->A2pm) (middle of chain) => Two linked disacharide pentapeptide and tripeptide murein units (uncrosslinked, middle of chain) in the periplasm. Murein L,D-endopeptidase (murein5px3p) (periplasm), encoded by WP_079734298.1 or WP_079734435.1 or WP_079735410.1 or WP_079735674.1 or WP_079735951.1.
- Two linked disacharide tetrapeptide and tripeptide murein units (uncrosslinked, middle of chain) => N-Acetyl-D-glucosamine(anhydrous)N-Acetylmuramyl-tripeptide + N-Acetyl-D-glucosamine(anhydrous)N-Acetylmuramyl-tetrapeptide in the periplasm. Murein lytic transglycosylase (murein4p3p) (periplasm), encoded by WP_079734447.1 or WP_079735413.1.

Genes: WP_079733729.1, WP_079734093.1, WP_079735449.1, WP_079734097.1, WP_079733780.1, WP_079735447.1, WP_079735966.1, WP_079734547.1, WP_079734298.1, WP_079734435.1, WP_079735410.1, WP_079735674.1, WP_079735951.1, WP_079734447.1, WP_079735413.1, WP_079733658.1